Organism: Durio zibethinus
Source: MapMan bin assignment (PLAZA 5.0)

Genes assigned to this bin (3):
- Duzib187G1940
- Duzib213G0289
- Duzib168G1840

MapMan bin: Coenzyme metabolism > tetrahydrofolate metabolism > p-aminobenzoate biosynthesis > aminodeoxychorismate lyase
Identifier: 7.5.1.2
Parent bin: Coenzyme metabolism > tetrahydrofolate metabolism > p-aminobenzoate biosynthesis
